A KEGG organism pathway
Organism: Fulvivirga ligni (Prokaryotes > Bacteria > Bacteroidota > Fulvivirga)
Derived from the reference map by orthology, which does not show that the pathway is active here.

## Genes
* htpG (LVD16_03915): molecular chaperone HtpG [K04079]
* LVD16_06220: tRNA-Met [K14230]
* LVD16_14495: tRNA-Met [K14230]
* LVD16_21750: tRNA-Ile [K14230]
* dnaK (LVD16_01305): molecular chaperone DnaK [K04043]
* groL (LVD16_12620): chaperonin GroEL [K04077; EC 5.6.1.7]

The pathway described above: Integrated stress response (ISR) signaling pathway - Fulvivirga ligni
KEGG pathway flw04156
Class: Cellular Processes > Cell growth and death
